Pyruvate fermentation to lactate in Rarobacter faecitabidus

Class: Fermentation. Proteins placed by automatic annotation (unreviewed entries).

Sub-pathway: (S)-lactate from pyruvate
Step 1 of 1: L-lactate dehydrogenase (EC 1.1.1.27). Genes: ldh (FB461_1146, A0A542ZWA0)
  (S)-lactate + NAD(+) = pyruvate + NADH + H(+) [RHEA:23444]
